A KEGG organism pathway
Organism: Neogale vison (American mink) (Eukaryotes > Animals > Mammals > Carnivora)
Derived from the reference map by orthology, which does not show that the pathway is active here.

Interactions and regulation (reference wiring, genes placed by orthology)
* TNF activates TNFRSF1A.
* TNFRSF1A indirectly activates NFKB1/RELA.
* NFKB1/RELA induces expression of IL6.
* IL6 activates IL6R.
* IL6R indirectly induces expression of SOCS3.
* SOCS3 inhibits IRS1/IRS2.
* IRS1/IRS2 activates PIK3CD group (PIK3CD, PIK3CA, PIK3CB, PIK3R3, PIK3R2, PIK3R1).
* PIK3CD group indirectly activates AKT1/AKT2/AKT3.
* AKT1/AKT2/AKT3 inhibits GSK3A/GSK3B by phosphorylation.
* INS activates INSR.
* INSR activates IRS1/IRS2.
* LEP activates LEPR.
* LEPR indirectly activates PRKAA1 group (PRKAA1, PRKAA2, PRKAB2, PRKAB1, PRKAG1, PRKAG3, PRKAG2).
* D-Glucose activates MLXIPL/MLXIP/MLX.
* MLXIPL/MLXIP/MLX induces expression of PKLR.
* NR1H3 binds RXRA.
* The complex of NR1H3 + RXRA induces expression of SREBF1.
* ADIPOQ activates ADIPOR2/ADIPOR1.
* ADIPOQ indirectly activates PPARA.
* ADIPOR2/ADIPOR1 indirectly activates PRKAA1 group.
* PPARA binds RXRA.
* Fatty acid indirectly activates PPARA, CDC42/122901810 [CDC42], RAC1, TNF, ERN1 and EIF2AK3.
* Fatty acid activates FASLG.
* TNF indirectly activates MAPK10/MAPK8/MAPK9.
* MAPK10/MAPK8/MAPK9 activates ITCH by phosphorylation.
* ITCH indirectly activates CASP8.
* CASP8 activates BID/122889094 [BID].
* BID/122889094 [BID] indirectly activates 122902631 [CYC]/122902991 [CYC]/122904917 [CYC].
* 122902631 [CYC]/122902991 [CYC]/122904917 [CYC] indirectly activates CASP3 and CASP7.
* RAC1 activates MAP3K11.
* MAP3K11 indirectly activates MAPK10/MAPK8/MAPK9.
* MAPK10/MAPK8/MAPK9 activates FOS/JUN.
* CDC42/122901810 [CDC42] activates MAP3K11.
* EIF2AK3 phosphorylates EIF2S1.
* EIF2S1 activates ATF4.
* ATF4 activates DDIT3.
* DDIT3 activates BCL2L11.
* BCL2L11 activates BAX.
* ERN1 activates TRAF2 and XBP1/122896017 [XBP1].
* XBP1/122896017 [XBP1] induces expression of CEBPA.
* TRAF2 activates MAP3K5 and IKBKB.
* MAP3K5 activates MAPK10/MAPK8/MAPK9.
* IKBKB activates NFKB1/RELA.
* NFKB1/RELA induces expression of IL1A/IL1B and TNF.
* FASLG activates FAS.
* FAS indirectly activates CASP8.

Genes
* 122889094: BH3 interacting domain death agonist [K04726]
* NFKB1 (122889330): nuclear factor NF-kappa-B p105 subunit isoform X1 [K02580]
* MAPK10 (122889452): mitogen-activated protein kinase 10 isoform X1 [K04440; EC 2.7.11.24]
* 122889565: ubiquinol-cytochrome c reductase subunit 7 [K00417]
* 122889784: cytochrome c oxidase subunit 7b [K02271]
* IKBKB (122889856): inhibitor of nuclear factor kappa-B kinase subunit beta isoform X1 [K07209; EC 2.7.11.10]
* 122889942: ubiquinol-cytochrome c reductase subunit 8 [K00418]
* CASP3 (122889990): caspase-3 [K02187; EC 3.4.22.56]
* NDUFA2 (122890557): NADH dehydrogenase [ubiquinone] 1 alpha subcomplex subunit 2 [K03946]
* NDUFA9 (122891108): NADH dehydrogenase [ubiquinone] 1 alpha subcomplex subunit 9, mitochondrial [K03953]
* PRKAG1 (122891254): 5'-AMP-activated protein kinase subunit gamma-1 isoform X1 [K07200]
* COXFA4L2 (122891482): NADH dehydrogenase [ubiquinone] 1 alpha subcomplex subunit 4-like 2 [K03948]
* BID (122891540): BH3-interacting domain death agonist [K04726]
* NDUFA12 (122891747): NADH dehydrogenase [ubiquinone] 1 alpha subcomplex subunit 12 [K11352]
* 122891839: ubiquinol-cytochrome c reductase subunit 8 [K00418]
* NDUFA6 (122891864): NADH dehydrogenase [ubiquinone] 1 alpha subcomplex subunit 6 [K03950]
* ATF4 (122891883): cyclic AMP-dependent transcription factor ATF-4 [K04374]
* MAPK12 (122891909): mitogen-activated protein kinase 12 isoform X1 [K04441; EC 2.7.11.24]
* MAPK11 (122891975): mitogen-activated protein kinase 11 [K04441; EC 2.7.11.24]
* 122891980: cytochrome c oxidase subunit 6b [K02267]
* PPARA (122892035): peroxisome proliferator-activated receptor alpha [K07294]
* ADIPOR2 (122892060): adiponectin receptor protein 2 isoform X1 [K07297]
* 122892438: ubiquinol-cytochrome c reductase subunit 7 [K00417]
* 122892467: NADH dehydrogenase (ubiquinone) 1 subunit C1 [K03967]
* TNFRSF1A (122892505): tumor necrosis factor receptor superfamily member 1A [K03158]
* DDIT3 (122892516): DNA damage-inducible transcript 3 protein [K04452]
* FOS (122893478): proto-oncogene c-Fos [K04379]
* 122893690: cytochrome c oxidase subunit 5a [K02264]
* EIF2S1 (122893967): eukaryotic translation initiation factor 2 subunit 1 [K03237]
* AKT1 (122894172): RAC-alpha serine/threonine-protein kinase [K04456; EC 2.7.11.1]
* 122894239: cytochrome c oxidase subunit 6a [K02266]
* NDUFS4 (122894329): NADH dehydrogenase [ubiquinone] iron-sulfur protein 4, mitochondrial [K03937]
* NDUFB1 (122894479): NADH dehydrogenase [ubiquinone] 1 beta subcomplex subunit 1 [K03957]
* 122894691: NADH dehydrogenase (ubiquinone) 1 alpha subcomplex subunit 4 [K03948]
* PRKAA1 (122894750): 5'-AMP-activated protein kinase catalytic subunit alpha-1 isoform X1 [K07198; EC 2.7.11.31]
* 122895433: cytochrome c oxidase subunit 6a [K02266]
* NDUFAB1 (122895608): acyl carrier protein, mitochondrial [K03955]
* 122895793: ubiquinol-cytochrome c reductase core subunit 2 [K00415]
* MLXIPL (122895803): carbohydrate-responsive element-binding protein isoform X1 [K09113]
* RAC1 (122895963): ras-related C3 botulinum toxin substrate 1 isoform X1 [K04392]
* 122896017: uncharacterized protein LOC122896017 [K09027]
* NDUFS6 (122896151): NADH dehydrogenase [ubiquinone] iron-sulfur protein 6, mitochondrial isoform X1 [K03939]
* NDUFB10 (122896181): NADH dehydrogenase [ubiquinone] 1 beta subcomplex subunit 10 [K03966]
* SDHA (122896387): succinate dehydrogenase [ubiquinone] flavoprotein subunit, mitochondrial isoform X1 [K00234; EC 1.3.5.1]
* 122896390: cytochrome c oxidase subunit 6c [K02268]
* 122897039: NADH dehydrogenase (ubiquinone) Fe-S protein 5 [K03938]
* NDUFA1 (122897149): NADH dehydrogenase [ubiquinone] 1 alpha subcomplex subunit 1 [K03945]
* 122897159: cytochrome c oxidase subunit 7b [K02271]
* 122897372: NADH dehydrogenase (ubiquinone) 1 alpha subcomplex subunit 4 [K03948]
* 122897479: cytochrome c oxidase subunit 7c [K02272]
* 122897493: cytochrome c oxidase subunit 7a [K02270]
* NDUFB11 (122897625): NADH dehydrogenase [ubiquinone] 1 beta subcomplex subunit 11, mitochondrial [K11351]
* 122899062: cytochrome P450 family 2 subfamily E1 [K07415; EC 1.14.14.-]
* PIK3CD (122899425): phosphatidylinositol 4,5-bisphosphate 3-kinase catalytic subunit delta isoform isoform X1 [K00922; EC 2.7.1.153]
* SDHB (122899501): succinate dehydrogenase [ubiquinone] iron-sulfur subunit, mitochondrial [K00235; EC 1.3.5.1]
* CDC42 (122899548): cell division control protein 42 homolog isoform X1 [K04393]
* NDUFS5 (122899787): NADH dehydrogenase [ubiquinone] iron-sulfur protein 5 [K03938]
* PIK3R3 (122899916): phosphatidylinositol 3-kinase regulatory subunit gamma [K02649]
* 122899923: ubiquinol-cytochrome c reductase subunit 6 [K00416]
* TNF (122899945): tumor necrosis factor isoform X1 [K03156]
* 122899957: ubiquinol-cytochrome c reductase subunit 7 [K00417]
* PRKAA2 (122900018): 5'-AMP-activated protein kinase catalytic subunit alpha-2 isoform X1 [K07198; EC 2.7.11.31]
* JUN (122900023): transcription factor AP-1 [K04448]
* LEPR (122900056): leptin receptor isoform X1 [K05062]
* 122900125: cytochrome c oxidase subunit 7b [K02271]
* PRKAB2 (122900404): 5'-AMP-activated protein kinase subunit beta-2 isoform X1 [K07199]
* FAS (122900656): tumor necrosis factor receptor superfamily member 6 [K04390]
* MAPK8 (122900866): mitogen-activated protein kinase 8 isoform X1 [K04440; EC 2.7.11.24]
* NDUFB8 (122901022): NADH dehydrogenase [ubiquinone] 1 beta subcomplex subunit 8, mitochondrial [K03964]
* CASP7 (122901125): caspase-7 isoform X1 [K04397; EC 3.4.22.60]
* PRKAG3 (122901740): 5'-AMP-activated protein kinase subunit gamma-3 [K07200]
* 122901810: cell division control protein 42 homolog [K04393]
* 122902031: ubiquinol-cytochrome c reductase subunit 9 [K00419]
* NDUFB3 (122902186): NADH dehydrogenase [ubiquinone] 1 beta subcomplex subunit 3 [K03959]
* CASP8 (122902190): caspase-8 isoform X1 [K04398; EC 3.4.22.61]
* NDUFS1 (122902230): NADH-ubiquinone oxidoreductase 75 kDa subunit, mitochondrial [K03934; EC 7.1.1.2]
* IRS1 (122902369): insulin receptor substrate 1 [K16172]
* NDUFA10 (122902465): NADH dehydrogenase [ubiquinone] 1 alpha subcomplex subunit 10, mitochondrial [K03954]
* 122902631: cytochrome c [K08738]
* 122902991: cytochrome c [K08738]
* 122903016: NADH dehydrogenase (ubiquinone) 1 subunit C1 [K03967]
* NDUFV2 (122903032): NADH dehydrogenase [ubiquinone] flavoprotein 2, mitochondrial [K03943; EC 7.1.1.2]
* MLXIP (122903049): MLX-interacting protein [K09113]
* XBP1 (122903290): LOW QUALITY PROTEIN: X-box-binding protein 1 [K09027]
* 122903357: cytochrome c oxidase subunit 6a [K02266]
* PRKAB1 (122903371): 5'-AMP-activated protein kinase subunit beta-1 [K07199]
* 122903450: cytochrome c oxidase subunit 7a [K02270]
* 122903641: NADH dehydrogenase (ubiquinone) 1 alpha subcomplex subunit 4 [K03948]
* IL6 (122904064): interleukin-6 [K05405]
* LEP (122904118): leptin [K05424]
* 122904230: ubiquinol-cytochrome c reductase cytochrome c1 subunit [K00413]
* NDUFB9 (122904311): NADH dehydrogenase [ubiquinone] 1 beta subcomplex subunit 9 [K03965]
* 122904422: ubiquinol-cytochrome c reductase subunit 7 [K00417]
* COXFA4 (122904860): cytochrome c oxidase subunit NDUFA4 [K03948]
* 122904917: cytochrome c [K08738]
* NDUFA5 (122905031): NADH dehydrogenase [ubiquinone] 1 alpha subcomplex subunit 5 [K03949]
* NDUFB2 (122905137): NADH dehydrogenase [ubiquinone] 1 beta subcomplex subunit 2, mitochondrial [K03958]
* PRKAG2 (122905216): 5'-AMP-activated protein kinase subunit gamma-2 isoform X1 [K07200]
* 122905394: cytochrome c oxidase subunit 7a [K02270]
* SOCS3 (122905934): suppressor of cytokine signaling 3 [K04696]
* ERN1 (122906080): serine/threonine-protein kinase/endoribonuclease IRE1 [K08852; EC 2.7.11.1, 3.1.26.-]
* MLX (122906190): max-like protein X isoform X1 [K09113]
* 122906214: NADH dehydrogenase (ubiquinone) Fe-S protein 5 [K03938]
* MAP3K5 (122906270): mitogen-activated protein kinase kinase kinase 5 isoform X1 [K04426; EC 2.7.11.25]
* SREBF1 (122906856): sterol regulatory element-binding protein 1 isoform X1 [K07197]
* IRS2 (122907240): insulin receptor substrate 2 [K07187]
* NDUFV3 (122908267): NADH dehydrogenase [ubiquinone] flavoprotein 3, mitochondrial isoform X1 [K03944]
* GSK3B (122908538): glycogen synthase kinase-3 beta isoform X1 [K03083; EC 2.7.11.26]
* NDUFB4 (122908543): NADH dehydrogenase [ubiquinone] 1 beta subcomplex subunit 4 [K03960]
* PIK3CA (122908712): phosphatidylinositol 4,5-bisphosphate 3-kinase catalytic subunit alpha isoform [K00922; EC 2.7.1.153]
* NDUFB5 (122908719): NADH dehydrogenase [ubiquinone] 1 beta subcomplex subunit 5, mitochondrial isoform X1 [K03961]
* ADIPOQ (122908788): adiponectin [K07296]
* 122908823: NADH dehydrogenase (ubiquinone) Fe-S protein 5 [K03938]
* PIK3CB (122908899): phosphatidylinositol 4,5-bisphosphate 3-kinase catalytic subunit beta isoform [K00922; EC 2.7.1.153]
* PPARG (122909195): peroxisome proliferator-activated receptor gamma isoform X1 [K08530]
* 122909454: ubiquinol-cytochrome c reductase core subunit 1 [K00414]
* NDUFA13 (122909517): NADH dehydrogenase [ubiquinone] 1 alpha subcomplex subunit 13 [K11353]
* NDUFB7 (122909545): NADH dehydrogenase [ubiquinone] 1 beta subcomplex subunit 7 [K03963]
* PIK3R2 (122909588): phosphatidylinositol 3-kinase regulatory subunit beta [K02649]
* INSR (122909778): insulin receptor isoform X1 [K04527; EC 2.7.10.1]
* 122909800: NADH dehydrogenase (ubiquinone) 1 beta subcomplex subunit 4 [K03960]
* NDUFA7 (122909803): NADH dehydrogenase [ubiquinone] 1 alpha subcomplex subunit 7 [K03951]
* NDUFA11 (122909833): NADH dehydrogenase [ubiquinone] 1 alpha subcomplex subunit 11 [K03956]
* 122909942: ubiquinol-cytochrome c reductase subunit 10 [K00420]
* NDUFS7 (122909951): NADH dehydrogenase [ubiquinone] iron-sulfur protein 7, mitochondrial [K03940; EC 7.1.1.2]
* 122910054: succinate dehydrogenase (ubiquinone) cytochrome b560 subunit [K00236]
* 122910059: cytochrome c oxidase subunit 7c [K02272]
* MAPK13 (122910068): mitogen-activated protein kinase 13 isoform X1 [K04441; EC 2.7.11.24]
* MAPK14 (122910086): mitogen-activated protein kinase 14 isoform X1 [K04441; EC 2.7.11.24]
* 122910115: cytochrome b-c1 complex subunit Rieske, mitochondrial-like [K00411; EC 7.1.1.8]
* 122911162: cytochrome c oxidase subunit 4 [K02263]
* 122911488: cytochrome b-c1 complex subunit Rieske, mitochondrial [K00411; EC 7.1.1.8]
* CEBPA (122911517): CCAAT/enhancer-binding protein alpha [K09055]
* 122911559: cytochrome c oxidase subunit 6b [K02267]
* 122911585: cytochrome c oxidase subunit 7a [K02270]
* NDUFA3 (122911678): NADH dehydrogenase [ubiquinone] 1 alpha subcomplex subunit 3 [K03947]
* BAX (122911843): apoptosis regulator BAX [K02159]
* GSK3A (122912016): glycogen synthase kinase-3 alpha [K08822; EC 2.7.11.26]
* AKT2 (122912036): RAC-beta serine/threonine-protein kinase isoform X1 [K04456; EC 2.7.11.1]
* TGFB1 (122912064): transforming growth factor beta-1 proprotein isoform X1 [K13375]
* SDHD (122912281): succinate dehydrogenase [ubiquinone] cytochrome b small subunit, mitochondrial isoform X1 [K00237]
* NDUFC2 (122912547): NADH dehydrogenase [ubiquinone] 1 subunit C2 [K03968]
* 122912869: cytochrome c oxidase subunit 6b [K02267]
* NR1H3 (122912893): oxysterols receptor LXR-alpha isoform X1 [K08536]
* NDUFS3 (122912907): NADH dehydrogenase [ubiquinone] iron-sulfur protein 3, mitochondrial [K03936; EC 7.1.1.2]
* MAP3K11 (122913120): mitogen-activated protein kinase kinase kinase 11 [K04419; EC 2.7.11.25]
* RELA (122913121): transcription factor p65 [K04735]
* NDUFV1 (122913194): NADH dehydrogenase [ubiquinone] flavoprotein 1, mitochondrial [K03942; EC 7.1.1.2]
* NDUFS8 (122913199): NADH dehydrogenase [ubiquinone] iron-sulfur protein 8, mitochondrial isoform X1 [K03941; EC 7.1.1.2]
* 122913938: cytochrome c oxidase subunit 6b [K02267]
* 122914073: cytochrome c oxidase subunit 6c [K02268]
* 122914556: cytochrome c oxidase subunit 8 [K02273]
* INS (122914590): insulin [K04526]
* EIF2AK3 (122915073): eukaryotic translation initiation factor 2-alpha kinase 3 [K08860; EC 2.7.11.1]
* BCL2L11 (122915099): bcl-2-like protein 11 isoform X1 [K16341]
* COX7A2L (122915125): cytochrome c oxidase subunit 7a [K02270]
* 122915592: NADH dehydrogenase (ubiquinone) 1 alpha subcomplex subunit 1 [K03945]
* 122915598: cytochrome c oxidase subunit 4 [K02263]
* MAPK9 (122915651): mitogen-activated protein kinase 9 isoform X1 [K04440; EC 2.7.11.24]
* 122915687: cytochrome c oxidase subunit 5b [K02265]
* IL1B (122915760): interleukin-1 beta [K04519]
* IL1A (122915761): interleukin-1 alpha [K04383]
* ITCH (122916145): E3 ubiquitin-protein ligase Itchy homolog isoform X1 [K05632; EC 2.3.2.26]
* TRAF2 (122917083): TNF receptor-associated factor 2 isoform X1 [K03173; EC 2.3.2.27]
* RXRA (122917108): retinoic acid receptor RXR-alpha isoform X1 [K08524]
* NDUFA8 (122917290): NADH dehydrogenase [ubiquinone] 1 alpha subcomplex subunit 8 [K03952]
* NDUFB6 (122917534): NADH dehydrogenase [ubiquinone] 1 beta subcomplex subunit 6 [K03962]
* 122917769: cytochrome c oxidase subunit 7c [K02272]
* FASLG (122918121): tumor necrosis factor ligand superfamily member 6 [K04389]
* IL6R (122918234): interleukin-6 receptor subunit alpha isoform X1 [K05055]
* PKLR (122918258): pyruvate kinase PKLR isoform X1 [K12406; EC 2.7.1.40]
* NDUFS2 (122918373): NADH dehydrogenase [ubiquinone] iron-sulfur protein 2, mitochondrial isoform X1 [K03935; EC 7.1.1.2]
* SDHC (122918379): succinate dehydrogenase cytochrome b560 subunit, mitochondrial [K00236]
* AKT3 (122918524): RAC-gamma serine/threonine-protein kinase isoform X1 [K04456; EC 2.7.11.1]
* ADIPOR1 (122918804): adiponectin receptor protein 1 [K07297]
* PIK3R1 (122918946): phosphatidylinositol 3-kinase regulatory subunit alpha isoform X1 [K02649]
* NDUFC1 (122919183): NADH dehydrogenase [ubiquinone] 1 subunit C1, mitochondrial [K03967]
* CXCL8 (122919291): interleukin-8 [K10030]
* COX1 (14841841): cytochrome c oxidase subunit I [K02256; EC 7.1.1.9]
* COX2 (14841842): cytochrome c oxidase subunit II [K02261]
* COX3 (14841845): cytochrome c oxidase subunit III [K02262]
* CYTB (14841851): cytochrome b [K00412]

Compounds on the reference map, across all species
D-Glucose; Fatty acid

The pathway described above: Non-alcoholic fatty liver disease - Neogale vison (American mink)
KEGG pathway nvs04932
Class: Human Diseases > Endocrine and metabolic disease

Non-alcoholic fatty liver disease (NAFLD) represents a spectrum ranging from simple steatosis to more severe steatohepatitis with hepatic inflammation and fibrosis, known as nonalcoholic steatohepatitis (NASH). NASH may further lead to cirrhosis and hepatocellular carcinoma (HCC). This map shows a stage-dependent progression of NAFLD. In the first stage of NAFLD, excess lipid accumulation has been demonstrated. The main cause is the induction of insulin resistance, which leads to a defect in insulin suppression of free fatty acids (FAAs) disposal. In addition, two transcription factors, SREBP-1c and PPAR-alpha, activate key enzymes of lipogenesis and increase the synthesis of FAAs in liver. In the second stage, as a consequence of the progression to NASH, the production of reactive oxygen species (ROS) is enhanced due to oxidation stress through mitochondrial beta-oxidation of fatty acids and endoplamic reticulum (ER) stress, leading to lipid peroxidation. The lipid peroxidation can further cause the production of cytokines (Fas ligand, TNF-alpha, IL-8 and TGF), promoting cell death, inflammation and fibrosis. The activation of JNK, which is induced by ER stress, TNF-alpha and FAAs, is also associated with NAFLD progression. Increased JNK promotes cytokine production and initiation of HCC.

Diseases
* Metabolic dysfunction-associated steatotic liver disease (H01333)

Related pathways
* Fatty acid biosynthesis; Oxidative phosphorylation; PPAR signaling pathway; Protein processing in endoplasmic reticulum; PI3K-Akt signaling pathway; Apoptosis; TNF signaling pathway; Adipocytokine signaling pathway; Type II diabetes mellitus
